A KEGG organism pathway
Organism: Halobaculum roseum (Prokaryotes > Archaea > Methanobacteriota > Halobaculum)
The steps and any description are KEGG's general ones. This genome's genes are matched to them by orthology.

Reactions:
- UDP-glucose => UDP-6-sulfoquinovose. UDP-glucose + Sulfite <=> UDP-6-sulfoquinovose + H2O (R05775, EC 3.13.1.1). Catalysed by UDP-sulfoquinovose synthase: K6T36_14740.
- (2R)-3-Sulfolactate <=> 3-Sulfopyruvate. (2R)-3-Sulfolactate + NAD+ <=> 3-Sulfopyruvate + NADH + H+ (R07136, EC 1.1.1.37). Catalysed by malate dehydrogenase: K6T36_09330.

The pathway described above: Sulfoquinovose metabolism - Halobaculum roseum
KEGG pathway hre00566
